External stimuli response > pathogen > defense mechanisms > systemic acquired resistance (SAR) > NPR1-interactive transcription factor (TGA)
Durio zibethinus, MapMan bin assignment (PLAZA 5.0)

Identifier: 26.9.3.1.2
Parent bin: External stimuli response > pathogen > defense mechanisms > systemic acquired resistance (SAR)

Genes assigned to this bin (8):
Duzib128G1265, Duzib248G1505, Duzib268G0580, Duzib251G0759, Duzib114G0350, Duzib106G1032, Duzib128G2062, Duzib106G1655
